# Type I polyketide structures - Streptomyces tanashiensis
KEGG pathway staa01052
Organism: Streptomyces tanashiensis (Prokaryotes > Bacteria > Actinomycetota > Streptomyces)
Derived from the reference map by orthology, which does not show that the pathway is active here.
Class: Metabolism > Metabolism of terpenoids and polyketides

## Genes
- LDH80_10600: arylamine N-acetyltransferase [K15466]
- LDH80_10610: SDR family NAD(P)-dependent oxidoreductase [K15670; EC 6.2.1.74]
- LDH80_10605: SDR family NAD(P)-dependent oxidoreductase [K15671]
- LDH80_10640: bifunctional 3-(3-hydroxy-phenyl)propionate/3-hydroxycinnamic acid hydroxylase [K16022]
